A KEGG organism pathway
Organism: Ptychodera flava (Eukaryotes > Animals > other Deuterostomes > Hemichordates)
Derived from the reference map by orthology, which does not show that the pathway is active here.

[Interactions and regulation (reference wiring, genes placed by orthology)]
* 139151957 [FNG] activates and inhibits 139124822 [NOTCH1] group (139124822 [NOTCH1], 139144781 [NOTCH1], 139144975 [NOTCH1], 139150104 [NOTCH1], 139152629 [NOTCH1], 139142120 [NOTCH2], 139144974 [NOTCH2]).
* 139124822 [NOTCH1] group activates 139145362 [DTX]/139147128 [DTX]/139148237 [DTX].
* 139124822 [NOTCH1] group is linked to 139140088 [RBPSUH] via Notch intracellular domain.
* 139140088 [RBPSUH] induces expression of 139136800 [HES1] and 139115261 [HEY].
* 139140088 [RBPSUH] binds 139150156 [SNW1].
* 139149277 [DLL]/139149831 [DLL] activates 139124822 [NOTCH1] group.
* 139149352 [JAG1] activates and inhibits 139124822 [NOTCH1] group.
* 139115164 [ADAM17] activates 139124822 [NOTCH1] group.
* 139150391 [NUMBL] inhibits 139124822 [NOTCH1] group.
* The complex of 139140322 [APH1] + 139149260 [PSEN2] + 139129585 [PSENEN] + 139127295 [NCSTN]/139127300 [NCSTN] activates 139124822 [NOTCH1] group.
* 139130744 [EP300] group (139130744 [EP300], 139130746 [EP300], 139140049 [PCAF], 139140495 [PCAF]) activates 139140088 [RBPSUH].
* 139137148 [DVL] inhibits 139124822 [NOTCH1] group.
* The complex of 139133122 [HDAC1_2] + 139120487 [CTBP] inhibits 139140088 [RBPSUH].
* 139136800 [HES1] inhibits 139140088 [RBPSUH].
* The complex of 139133122 [HDAC1_2] + 139121487 [GRO]/139121489 [GRO] inhibits 139140088 [RBPSUH].
* The complex of 139133122 [HDAC1_2] + 139140531 [CIR] inhibits 139140088 [RBPSUH].

[Genes]
* 139149277: delta-like protein 1 isoform X1 [K06051]
* 139149831: delta-like protein B [K06051]
* 139149352: protein jagged-1-like isoform X1 [K06052]
* 139151957: beta-1,3-N-acetylglucosaminyltransferase lunatic fringe-like [K05948; EC 2.4.1.222]
* 139124822: fibropellin-1-like [K02599]
* 139144781: neurogenic locus notch homolog protein 1-like isoform X1 [K02599]
* 139144975: fibropellin-1-like isoform X1 [K02599]
* 139150104: neurogenic locus notch homolog protein 1-like isoform X1 [K02599]
* 139152629: neurogenic locus notch homolog protein 1-like [K02599]
* 139142120: neurogenic locus notch homolog protein 1-like [K20994]
* 139144974: neurogenic locus notch homolog protein 1-like [K20994]
* 139140088: recombining binding protein suppressor of hairless-like isoform X1 [K06053]
* 139136800: transcription factor HES-1-like [K06054]
* 139115261: hairy/enhancer-of-split related with YRPW motif protein 1-like [K09091]
* 139137148: segment polarity protein dishevelled homolog DVL-3-like isoform X1 [K02353]
* 139150391: protein numb-like isoform X1 [K06057]
* 139145362: E3 ubiquitin-protein ligase DTX4-like isoform X1 [K06058; EC 2.3.2.27]
* 139147128: probable E3 ubiquitin-protein ligase DTX3 [K06058; EC 2.3.2.27]
* 139148237: uncharacterized protein isoform X1 [K06058; EC 2.3.2.27]
* 139115164: ADAM 17-like protease isoform X1 [K06059; EC 3.4.24.86]
* 139149260: presenilin-1-like isoform X1 [K04522; EC 3.4.23.-]
* 139129585: gamma-secretase subunit PEN-2-like [K06170]
* 139127295: LOW QUALITY PROTEIN: nicastrin-like [K06171]
* 139127300: nicastrin-like isoform X1 [K06171]
* 139140322: LOW QUALITY PROTEIN: gamma-secretase subunit Aph-1b-like [K06172]
* 139130744: LOW QUALITY PROTEIN: CREB-binding protein-like [K04498; EC 2.3.1.48]
* 139130746: CREB-binding protein-like isoform X1 [K04498; EC 2.3.1.48]
* 139140049: histone acetyltransferase KAT2A-like [K06062; EC 2.3.1.48]
* 139140495: LOW QUALITY PROTEIN: histone acetyltransferase KAT2A-like [K06062; EC 2.3.1.48]
* 139150156: LOW QUALITY PROTEIN: SNW domain-containing protein 1-like [K06063]
* 139120487: C-terminal-binding protein 1-like isoform X1 [K04496; EC 1.1.1.428]
* 139121487: LOW QUALITY PROTEIN: transducin-like enhancer protein 4 [K04497]
* 139121489: LOW QUALITY PROTEIN: transducin-like enhancer protein 4 [K04497]
* 139140531: corepressor interacting with RBPJ 1-like [K06066]
* 139133122: histone deacetylase 1-like [K06067; EC 3.5.1.98]
* 139114603
* 139116642
* 139117621
* 139122343
* 139134060
* 139145415
* 139145416
* 139151080
* 139151507
* 139152169
* 139152170
* 139152237
* 139152585

The pathway described above: Notch signaling pathway - Ptychodera flava
KEGG pathway pfll04330
Class: Environmental Information Processing > Signal transduction
